Organism: Dioscorea dumetorum
Source: MapMan bin assignment (PLAZA 5.0)

Genes assigned to this bin (2):
- DDU637G0045
- DDU819G0018

MapMan bin: Carbohydrate metabolism > sorbitol metabolism > aldose 6-phosphate reductase
Identifier: 3.5.1
Parent bin: Carbohydrate metabolism > sorbitol metabolism
